NADH dehydrogenase in Pigmentiphaga H8

Genome GCF_003854895.1 (Betaproteobacteria); 14 of 15 orthologous groups present.

- NuoB, NADH:ubiquinone oxidoreductase 20 kD subunit (chain B) or related Fe-S oxidoreductase (COG0377; EC 7.1.1.2): EGT29_RS11040 (WP_087779235.1, 158 aa)
- NuoD, NADH:ubiquinone oxidoreductase 49 kD subunit (chain D) (COG0649; EC 7.1.1.2): EGT29_RS11050 (WP_124689042.1, 417 aa)
- NuoK, NADH:ubiquinone oxidoreductase subunit 11 or 4L (chain K) (COG0713; EC 7.1.1.2): EGT29_RS11085 (WP_087779243.1, 102 aa)
- NuoA, NADH:ubiquinone oxidoreductase subunit 3 (chain A) (COG0838; EC 7.1.1.2): EGT29_RS11035 (WP_124689040.1, 119 aa)
- NuoJ, NADH:ubiquinone oxidoreductase subunit 6 (chain J) (COG0839; EC 7.1.1.2): EGT29_RS11080 (WP_124689047.1, 215 aa)
- NuoC, NADH:ubiquinone oxidoreductase 27 kD subunit (chain C) (COG0852; EC 7.1.1.2): EGT29_RS11045 (WP_124689041.1, 197 aa)
- NuoH, NADH:ubiquinone oxidoreductase subunit 1 (chain H) (COG1005; EC 7.1.1.2): EGT29_RS11070 (WP_124689046.1, 357 aa)
- NuoN, NADH:ubiquinone oxidoreductase subunit 2 (chain N) (COG1007; EC 7.1.1.2): EGT29_RS11100 (WP_124689050.1, 493 aa)
- NuoM, NADH:ubiquinone oxidoreductase subunit 4 (chain M) (COG1008; EC 7.1.1.2): EGT29_RS11095 (WP_192901809.1, 495 aa)
- NuoL, Membrane H+-translocase/NADH:ubiquinone oxidoreductase subunit 5 (chain L)/Multisubunit Na+/H+ antiporter, MnhA subunit (COG1009; EC 7.1.1.2): EGT29_RS11090 (WP_124689048.1, 676 aa), EGT29_RS13980 (WP_124689565.1, 971 aa)
- NuoG, NADH dehydrogenase/NADH:ubiquinone oxidoreductase 75 kD subunit (chain G) (COG1034; EC 7.1.1.2): EGT29_RS11065 (WP_124689045.1, 775 aa)
- NuoI, Formate hydrogenlyase subunit 6/NADH:ubiquinone oxidoreductase 23 kD subunit (chain I) (COG1143; EC 7.1.1.2): EGT29_RS11075 (WP_087779241.1, 162 aa)
- NuoF, NADH:ubiquinone oxidoreductase, NADH-binding 51 kD subunit (chain F) (COG1894; EC 7.1.1.2): EGT29_RS03315 (WP_124687684.1, 578 aa), EGT29_RS11060 (WP_124689044.1, 439 aa)
- NuoE, NADH:ubiquinone oxidoreductase 24 kD subunit (chain E) (COG1905; EC 7.1.1.2): EGT29_RS03315 (WP_124687684.1, 578 aa), EGT29_RS11055 (WP_124689043.1, 167 aa)
Not found in this genome: NDUFA12 (COG3761)
